Acetyl-CoA biosynthesis in Enterococcus hirae ATCC 9790

Class: Metabolic intermediate biosynthesis. Proteins placed by automatic annotation (unreviewed entries).

Sub-pathway: acetyl-CoA from acetate
Step 1 of 2: acetate kinase (EC 2.7.2.1). Genes: ackA (EHR_06670, I6S0V3)
  acetate + ATP = acetyl phosphate + ADP [RHEA:11352]
